Glycine biosynthesis in Pseudomonas saudiphocaensis

Class: Amino-acid biosynthesis. Proteins placed by automatic annotation (unreviewed entries).

Sub-pathway: glycine from L-serine
Step 1 of 1: glycine hydroxymethyltransferase (EC 2.1.2.1). Genes: glyA (BN1079_03064, A0A078LWT0)
  (6R)-5,10-methylene-5,6,7,8-tetrahydrofolate + glycine + H2O = (6S)-5,6,7,8-tetrahydrofolate + L-serine [RHEA:15481]
